# Arabinogalactan biosynthesis - Mycobacterium - Janibacter limosus
KEGG pathway jli00572
Organism: Janibacter limosus (Prokaryotes > Bacteria > Actinomycetota > Janibacter)
Derived from the reference map by orthology, which does not show that the pathway is active here.
Only part of this genome's gene assignments is listed here.
Class: Metabolism > Glycan biosynthesis and metabolism

[Reactions]
  Decaprenol phosphate + UDP-N-acetyl-D-glucosamine => GlcNAc-pyrophosphoryldecaprenol. UDP-N-acetyl-D-glucosamine + Decaprenol phosphate <=> UMP + GlcNAc-pyrophosphoryldecaprenol (R12075, EC 2.7.8.35). Catalysed by UDP-GlcNAc:undecaprenyl-phosphate/decaprenyl-phosphate GlcNAc-1-phosphate transferase: EXU32_10590.
